Organism: Streptomyces cahuitamycinicus. Proteins placed by automatic annotation (unreviewed entries).

Sub-pathway: S-adenosyl-L-methionine from L-methionine
Step 1 of 1: methionine adenosyltransferase (EC 2.5.1.6). Genes: metK (C1J00_22560, A0A2N8TLX9), metK (C1J00_18260, A0A2N8TP54)
  L-methionine + ATP + H2O = S-adenosyl-L-methionine + phosphate + diphosphate [RHEA:21080]

Pathway: S-adenosyl-L-methionine biosynthesis (amino-acid biosynthesis) in Streptomyces cahuitamycinicus.
